L-arginine biosynthesis in Maricaulis salignorans

Class: Amino-acid biosynthesis. Proteins placed by automatic annotation (unreviewed entries).

Sub-pathway: N(2)-acetyl-L-ornithine from L-glutamate
Step 2 of 4: acetylglutamate kinase (EC 2.7.2.8). Genes: SAMN04488568_102354 (A0A1G9NHV6)
  N-acetyl-L-glutamate + ATP = N-acetyl-L-glutamyl 5-phosphate + ADP [RHEA:14629]
Step 3 of 4: N-acetyl-gamma-glutamyl-phosphate reductase (EC 1.2.1.38). Genes: argC (SAMN04488568_102353, A0A1G9NJJ1)
  N-acetyl-L-glutamate 5-semialdehyde + phosphate + NADP(+) = N-acetyl-L-glutamyl 5-phosphate + NADPH + H(+) [RHEA:21588]
Step 4 of 4: acetylornithine transaminase (EC 2.6.1.11). Genes: argD (SAMN04488568_12612, A0A1G9WMI1)
  N(2)-acetyl-L-ornithine + 2-oxoglutarate = N-acetyl-L-glutamate 5-semialdehyde + L-glutamate [RHEA:18049]

Sub-pathway: carbamoyl phosphate from bicarbonate
Step 1 of 1: carbamoyl-phosphate synthase (glutamine-hydrolyzing) (EC 6.3.5.5). Genes: carA (SAMN04488568_107108, A0A1G9RPK8)
  hydrogencarbonate + L-glutamine + 2 ATP + H2O = carbamoyl phosphate + L-glutamate + 2 ADP + phosphate + 2 H(+) [RHEA:18633]
  L-glutamine + H2O = L-glutamate + NH4(+) [RHEA:15889]
Step 1 of 1: carbamoyl-phosphate synthase (glutamine-hydrolyzing) (EC 6.3.5.5); carbamoyl-phosphate synthase (ammonia) (EC 6.3.4.16). Genes: carB (SAMN04488568_107104, A0A1G9RPN7)
  hydrogencarbonate + L-glutamine + 2 ATP + H2O = carbamoyl phosphate + L-glutamate + 2 ADP + phosphate + 2 H(+) [RHEA:18633]
  hydrogencarbonate + NH4(+) + 2 ATP = carbamoyl phosphate + 2 ADP + phosphate + 2 H(+) [RHEA:18029]

Sub-pathway: L-arginine from L-ornithine and carbamoyl phosphate
Step 2 of 3: argininosuccinate synthase (EC 6.3.4.5). Genes: argG (SAMN04488568_10618, A0A1G9R0R8)
  L-citrulline + L-aspartate + ATP = 2-(N(omega)-L-arginino)succinate + AMP + diphosphate + H(+) [RHEA:10932]
Step 3 of 3: argininosuccinate lyase (EC 4.3.2.1). Genes: argH (SAMN04488568_11655, A0A1G9UTC1)
  2-(N(omega)-L-arginino)succinate = fumarate + L-arginine [RHEA:24020]

Not placed at a step:
Member: N-acetylornithine carbamoyltransferase (EC 2.1.3.9). Genes: argF' (SAMN04488568_102355, A0A1G9NIL7)
  N(2)-acetyl-L-ornithine + carbamoyl phosphate = N(2)-acetyl-L-citrulline + phosphate + H(+) [RHEA:18609]
